C12orf42
Organism: Homo sapiens
Evidence: text mining, prediction, high-throughput screens or automatic expansion of pathway diagrams; not curated as such by hand
Identifier: Q96LP6
Protein name: Uncharacterized protein C12orf42

Text-mined or predicted regulation:
- Transcription factors without a cited paper, each regulates transcription of C12orf42: ASCL1, BATF, BCL11A, GTF2B, HOXB7, IRF4, JUNB, LYL1, MEF2A, POU4F2, RUNX3, SOX11, SPIB, TBX21, TCF7, TERF1, TERF2 [ReMap, DoRothEA confidence D]; CEBPA, CTCF, E2F1, EGR1, ESR1, FOXA1, GATA3, MITF, TFAP2C, TP53 [PAZAR, DoRothEA confidence D]; PRDM14 [HOCOMOCO, PAZAR, DoRothEA confidence C]